L-serine biosynthesis in Methanofollis fontis

Class: Amino-acid biosynthesis. Proteins placed by automatic annotation (unreviewed entries).

Sub-pathway: L-serine from 3-phospho-D-glycerate
Step 1 of 3: phosphoglycerate dehydrogenase (EC 1.1.1.95). Genes: CUJ86_10445 (A0A483CRE2)
  (2R)-3-phosphoglycerate + NAD(+) = 3-phosphooxypyruvate + NADH + H(+) [RHEA:12641]
